Protein modification > glycosylation > N-linked glycosylation > complex N-glycan maturation > class-II glucosidase II heterodimer > subunit alpha
Utricularia gibba, MapMan bin assignment (PLAZA 5.0)

Identifier: 18.1.1.6.2.1
Parent bin: Protein modification > glycosylation > N-linked glycosylation > complex N-glycan maturation > class-II glucosidase II heterodimer

Genes assigned to this bin (1):
- unitig_899.g15156
